One subsystem of AGORA2 Clostridium disporicum 2789STDY5608827, a genome-scale metabolic model of Clostridium disporicum 2789STDY5608827, version 2.01: 10 reactions and 16 genes.

- 5-amino-1-(5-phospho-D-ribosyl)imidazole-4-carboxylate + H+ => 5-amino-1-(5-phospho-D-ribosyl)imidazole + CO2 in the cytosol. 5aizc decarboxylase (EC 4.1.1.21), encoded by (ARA36_RS13360 and unknown gene) or ARA36_RS13360.
- H2O + IMP => Inosine + phosphate in the cytosol. 5-Nucleotidase (IMP) (EC 3.1.3.5, 3.1.3.99), encoded by ARA36_RS13220.
- Inosine + phosphate <=> Hypoxanthine + alpha-D-Ribose 1-phosphate in the cytosol. Purine-Nucleoside Phosphorylase (Inosine) (EC 2.4.2.1, 2.4.2.15), encoded by ARA36_RS14605 or ARA36_RS00020.
- Deoxyinosine + phosphate <=> 2-Deoxy-D-ribose 1-phosphate + Hypoxanthine in the cytosol. Purine-Nucleoside Phosphorylase (Deoxyinosine) (EC 2.4.2.1, 2.4.2.4), encoded by ARA36_RS00020 or ARA36_RS14605.
- 2-deoxyadenosine + phosphate <=> 2-Deoxy-D-ribose 1-phosphate + Adenine in the cytosol. Purine-Nucleoside Phosphorylase (Deoxyadenosine) (EC 2.4.2.1), encoded by ARA36_RS00020 or ARA36_RS14605.
- Deoxyguanosine + phosphate <=> 2-Deoxy-D-ribose 1-phosphate + Guanine in the cytosol. Purine-Nucleoside Phosphorylase (Deoxyguanosine) (EC 2.4.2.1, 2.4.2.4), encoded by ARA36_RS00020 or ARA36_RS14605.
- Guanine + H2O + H+ => Ammonium + Xanthine in the cytosol. Guanine Deaminase (EC 3.5.4.3), encoded by ARA36_RS00245.
- Diphosphate + Xanthosine 5-phosphate <=> 5-Phospho-alpha-D-ribose 1-diphosphate + Xanthine in the cytosol. Xanthine phosphoribosyltransferase, reversible (EC 2.4.2.22, 2.4.2.8), encoded by (ARA36_RS16025 or ARA36_RS03275) or ARA36_RS08785.
- H2O + NAD+ + Xanthine => H+ + NADH + Urate in the cytosol. Xanthine:NAD+ Oxidoreductase (EC 1.17.1.4), encoded by (ARA36_RS00250 or ARA36_RS00235) and (ARA36_RS13520 or ARA36_RS00255 or ARA36_RS00240) and (ARA36_RS00230 or ARA36_RS13520 or ARA36_RS00260 or ARA36_RS00265).
- Guanosine + phosphate <=> Guanine + alpha-D-Ribose 1-phosphate in the cytosol. Purine-Nucleoside Phosphorylase (Guanosine) (EC 2.4.2.1, 2.4.2.15), encoded by ARA36_RS14605 or ARA36_RS00020.

Subsystem: Purine catabolism